Aminoacyl-tRNA synthetases in Moorella thermoacetica DSM 2955

Genome GCF_001267435.1 (Clostridia); 22 of 26 orthologous groups present.

- AlaS, Alanyl-tRNA synthetase (COG0013; EC 6.1.1.7): MOTHA_RS08450 (WP_011393146.1, 881 aa)
  tRNA(Ala) + L-alanine + ATP = L-alanyl-tRNA(Ala) + AMP + diphosphate
- ArgS, Arginyl-tRNA synthetase (COG0018; EC 6.1.1.19): MOTHA_RS12450 (WP_011393887.1, 560 aa)
  tRNA(Arg) + L-arginine + ATP = L-arginyl-tRNA(Arg) + AMP + diphosphate
- AspS, Aspartyl-tRNA synthetase (COG0173; EC 6.1.1.12): MOTHA_RS08615 (WP_011393178.1, 600 aa)
  tRNA(Asp) + L-aspartate + ATP = L-aspartyl-tRNA(Asp) + AMP + diphosphate
- CysS, Cysteinyl-tRNA synthetase (COG0215; EC 6.1.1.16): MOTHA_RS12840 (WP_011393961.1, 476 aa)
  tRNA(Cys) + L-cysteine + ATP = L-cysteinyl-tRNA(Cys) + AMP + diphosphate
- GatA, Asp-tRNAAsn/Glu-tRNAGln amidotransferase A subunit or related amidase (COG0154; EC 6.3.5.7): MOTHA_RS10380 (WP_011393505.1, 487 aa)
  L-glutamyl-tRNA(Gln) + L-glutamine + ATP + H2O = L-glutaminyl-tRNA(Gln) + L-glutamate + ADP + phosphate + H(+)
- GatB, Asp-tRNAAsn/Glu-tRNAGln amidotransferase B subunit (COG0064): MOTHA_RS10375 (WP_011393504.1, 476 aa)
- GatC, Asp-tRNAAsn/Glu-tRNAGln amidotransferase C subunit (COG0721): MOTHA_RS10385 (WP_011393506.1, 94 aa)
- GlyS, Glycyl-tRNA synthetase beta subunit (COG0751; EC 6.1.1.14): MOTHA_RS03190 (WP_011392141.1, 694 aa)
  tRNA(Gly) + glycine + ATP = glycyl-tRNA(Gly) + AMP + diphosphate
- GlyQ, Glycyl-tRNA synthetase alpha subunit (COG0752; EC 6.1.1.14): MOTHA_RS03185 (WP_011392140.1, 319 aa)
  tRNA(Gly) + glycine + ATP = glycyl-tRNA(Gly) + AMP + diphosphate
- HisS, Histidyl-tRNA synthetase (COG0124; EC 6.1.1.21): MOTHA_RS08620 (WP_011393179.1, 423 aa), MOTHA_RS10530 (WP_011393533.1, 389 aa)
  tRNA(His) + L-histidine + ATP = L-histidyl-tRNA(His) + AMP + diphosphate + H(+)
- IleS, Isoleucyl-tRNA synthetase (COG0060; EC 6.1.1.5): MOTHA_RS04450 (WP_011392382.1, 930 aa)
  tRNA(Ile) + L-isoleucine + ATP = L-isoleucyl-tRNA(Ile) + AMP + diphosphate
- LeuS, Leucyl-tRNA synthetase (COG0495; EC 6.1.1.4): MOTHA_RS03005 (WP_011392105.1, 829 aa)
  tRNA(Leu) + L-leucine + ATP = L-leucyl-tRNA(Leu) + AMP + diphosphate
- LysU, Lysyl-tRNA synthetase (class II) (COG1190; EC 6.1.1.6): MOTHA_RS00790 (WP_053104243.1, 489 aa)
  tRNA(Lys) + L-lysine + ATP = L-lysyl-tRNA(Lys) + AMP + diphosphate
- MetG, Methionyl-tRNA synthetase (COG0143; EC 6.1.1.10): MOTHA_RS00260 (WP_011391596.1, 651 aa)
  tRNA(Met) + L-methionine + ATP = L-methionyl-tRNA(Met) + AMP + diphosphate
- PheS, Phenylalanyl-tRNA synthetase alpha subunit (COG0016; EC 6.1.1.20): MOTHA_RS09005 (WP_011393252.1, 340 aa)
  tRNA(Phe) + L-phenylalanine + ATP = L-phenylalanyl-tRNA(Phe) + AMP + diphosphate + H(+)
- PheT, Phenylalanyl-tRNA synthetase beta subunit (COG0072; EC 6.1.1.20): MOTHA_RS09000 (WP_011393251.1, 803 aa)
  tRNA(Phe) + L-phenylalanine + ATP = L-phenylalanyl-tRNA(Phe) + AMP + diphosphate + H(+)
- ProS, Prolyl-tRNA synthetase (COG0442; EC 6.1.1.15): MOTHA_RS05350 (WP_011392558.1, 573 aa)
  tRNA(Pro) + L-proline + ATP = L-prolyl-tRNA(Pro) + AMP + diphosphate
- SerS, Seryl-tRNA synthetase (COG0172; EC 6.1.1.11): MOTHA_RS00100 (WP_011391570.1, 427 aa)
  (1) tRNA(Ser) + L-serine + ATP = L-seryl-tRNA(Ser) + AMP + diphosphate + H(+). (2) tRNA(Sec) + L-serine + ATP = L-seryl-tRNA(Sec) + AMP + diphosphate + H(+)
- TrpS, Tryptophanyl-tRNA synthetase (COG0180; EC 6.1.1.2): MOTHA_RS09910 (WP_011393419.1, 337 aa)
  tRNA(Trp) + L-tryptophan + ATP = L-tryptophyl-tRNA(Trp) + AMP + diphosphate + H(+)
- TyrS, Tyrosyl-tRNA synthetase (COG0162; EC 6.1.1.1): MOTHA_RS08785 (WP_053094901.1, 403 aa)
  tRNA(Tyr) + L-tyrosine + ATP = L-tyrosyl-tRNA(Tyr) + AMP + diphosphate + H(+)
- ThrS, Threonyl-tRNA synthetase (COG0441; EC 6.1.1.3): MOTHA_RS09045 (WP_011393260.1, 633 aa)
  tRNA(Thr) + L-threonine + ATP = L-threonyl-tRNA(Thr) + AMP + diphosphate + H(+)
- ValS, Valyl-tRNA synthetase (COG0525; EC 6.1.1.9): MOTHA_RS02825 (WP_011392069.1, 880 aa)
  tRNA(Val) + L-valine + ATP = L-valyl-tRNA(Val) + AMP + diphosphate
Not found in this genome: AsnS (COG0017), GRS1 (COG0423), LysS (COG1384), SepRS (COG2024)
